A KEGG organism pathway
Organism: Mycolicibacter virginiensis (Prokaryotes > Bacteria > Actinomycetota > Mycolicibacter)
Genes are placed on KEGG's reference pathway by orthology. The organism may not use every step.

## Reaction sequence 1 (genes listed for only part of it)
1) Pyruvate => (R)-2-Methylmalate. Reaction R07399. No gene is listed for this step.
2) (R)-2-Methylmalate <=> 2-Methylmaleate. (R)-2-Methylmalate <=> 2-Methylmaleate + H2O (R03896, EC 4.2.1.35). Catalysed by 3-isopropylmalate/(R)-2-methylmalate dehydratase large subunit: leuC (MJO54_15340); 3-isopropylmalate/(R)-2-methylmalate dehydratase small subunit: leuD (MJO54_15335).
3) 2-Methylmaleate <=> D-erythro-3-Methylmalate. 2-Methylmaleate + H2O <=> D-erythro-3-Methylmalate (R03898, EC 4.2.1.35). Catalysed by 3-isopropylmalate/(R)-2-methylmalate dehydratase large subunit: leuC; 3-isopropylmalate/(R)-2-methylmalate dehydratase small subunit: leuD.
4) D-erythro-3-Methylmalate <=> 2-Oxobutanoate. 2-Oxobutanoate + CO2 + NADH + H+ <=> D-erythro-3-Methylmalate + NAD+ (R00994, EC 1.1.1.85). Catalysed by 3-isopropylmalate dehydrogenase: MJO54_15495.

## Further reactions
Pyruvate => (S)-2-Acetolactate. (S)-2-Acetolactate + CO2 <=> 2 Pyruvate (R00226, EC 2.2.1.6). Catalysed by acetolactate synthase I/II/III large subunit: MJO54_15530, MJO54_03450, MJO54_09055, MJO54_04055; acetolactate synthase I/III small subunit: ilvN (MJO54_15525).
Itaconate <=> Itaconyl-CoA. ATP + Itaconate + CoA <=> ADP + Orthophosphate + Itaconyl-CoA (R02404, EC 6.2.1.5). Catalysed by succinyl-CoA synthetase alpha subunit: sucD (MJO54_05050); succinyl-CoA synthetase beta subunit: sucC (MJO54_05045).
Itaconyl-CoA <=> Itaconate. Succinyl-CoA + Itaconate <=> Succinate + Itaconyl-CoA (R02407, EC 2.8.3.-). Catalysed by itaconate CoA-transferase: MJO54_04070.
(S)-2-Methylmalate <=> (3S)-Citramalyl-CoA. Succinyl-CoA + (S)-2-Methylmalate <=> Succinate + (3S)-Citramalyl-CoA (R03154, EC 2.8.3.22). Catalysed by itaconate CoA-transferase: MJO54_04070.

## Compounds on the reference map, across all species
Pyruvate; Acetyl-CoA; L-Glutamate; 2-Oxoglutarate; Acetate; Glyoxylate; Propanoyl-CoA; 2-Oxobutanoate; cis-Aconitate; Itaconate; Itaconyl-CoA; 4-Methylene-L-glutamate; (R)-Acetoin; (3S)-Citramalyl-CoA; 4-Methylene-L-glutamine; Mesaconate; 2-Methylmaleate; trans-Aconitate; (R)-2-Methylmalate; (S)-2-Methylmalate; 2-Hydroxyglutarate; Propanoyl phosphate; L-threo-3-Methylaspartate; (S)-2-Acetolactate; L-erythro-3-Methylmalyl-CoA; 2-Methylfumaryl-CoA; L-threo-3-Methylmalate; Methyloxaloacetate; D-threo-3-Methylmalate; D-erythro-3-Methylmalate; Parapyruvate; 4-Hydroxy-4-methylglutamate; 4-Methylene-2-oxoglutarate; 4-Methyl-L-glutamate; 2-Hydroxyparaconate

Name of this pathway: C5-Branched dibasic acid metabolism - Mycolicibacter virginiensis
KEGG pathway mvm00660
Class: Metabolism > Carbohydrate metabolism

## Related pathways
Glycolysis / Gluconeogenesis; Citrate cycle (TCA cycle); Alanine, aspartate and glutamate metabolism; Valine, leucine and isoleucine biosynthesis; Pyruvate metabolism; Propanoate metabolism; Nicotinate and nicotinamide metabolism
